IMP biosynthesis via salvage pathway in Pengzhenrongella frigida

Class: Purine metabolism. Proteins placed by automatic annotation (unreviewed entries).

Sub-pathway: IMP from hypoxanthine
Step 1 of 1: hypoxanthine phosphoribosyltransferase (EC 2.4.2.8). Genes: hpt (EUA98_15910, A0A4Q5N0G1)
  IMP + diphosphate = hypoxanthine + 5-phospho-alpha-D-ribose 1-diphosphate [RHEA:17973]
  GMP + diphosphate = guanine + 5-phospho-alpha-D-ribose 1-diphosphate [RHEA:25424]
